A KEGG organism pathway
Organism: Marinobacterium sp. LSUCC0821 (Prokaryotes > Bacteria > other Gammaproteobacteria > Marinobacterium)
Derived from the reference map by orthology, which does not show that the pathway is active here.
Only part of this genome's gene assignments is listed here.

[Reactions]
D-Galactonate => 2-Dehydro-3-deoxy-D-galactonate. D-Galactonate <=> 2-Dehydro-3-deoxy-D-galactonate + H2O (R03033, EC 4.2.1.6). Catalysed by galactonate dehydratase: HH196_00370.
D-Tagatose 6-phosphate <=> D-Tagatose 1,6-bisphosphate. D-Tagatose 6-phosphate + ATP <=> D-Tagatose 1,6-bisphosphate + ADP (R03236, EC 2.7.1.11). Catalysed by 6-phosphofructokinase 1: pfkA (HH196_09380).
D-Tagatose 6-phosphate <=> D-Tagatose 1,6-bisphosphate. CTP + D-Tagatose 6-phosphate <=> CDP + D-Tagatose 1,6-bisphosphate (R03237, EC 2.7.1.11). Catalysed by 6-phosphofructokinase 1: pfkA.
D-Tagatose 6-phosphate <=> D-Tagatose 1,6-bisphosphate. UTP + D-Tagatose 6-phosphate <=> UDP + D-Tagatose 1,6-bisphosphate (R03238, EC 2.7.1.11). Catalysed by 6-phosphofructokinase 1: pfkA.
D-Tagatose 6-phosphate <=> D-Tagatose 1,6-bisphosphate. ITP + D-Tagatose 6-phosphate <=> IDP + D-Tagatose 1,6-bisphosphate (R03239, EC 2.7.1.11). Catalysed by 6-phosphofructokinase 1: pfkA.
alpha-D-Glucose <=> alpha-D-Glucose 6-phosphate. ATP + alpha-D-Glucose <=> ADP + alpha-D-Glucose 6-phosphate (R01786, EC 2.7.1.2). Catalysed by glucokinase: HH196_04940.
Sucrose => D-Glucose + D-Fructose. Sucrose + H2O <=> D-Fructose + D-Glucose (R00801, EC 3.2.1.10, 3.2.1.20). Catalysed by oligo-1,6-glucosidase: HH196_05075; alpha-glucosidase: HH196_05070, HH196_05090.
D-Glucose 1-phosphate <=> UDP-glucose. UTP + D-Glucose 1-phosphate <=> Diphosphate + UDP-glucose (R00289, EC 2.7.7.9). Catalysed by UTP--glucose-1-phosphate uridylyltransferase: galU (HH196_06980).
D-Glucose 1-phosphate <=> alpha-D-Glucose 6-phosphate (R00959, EC 5.4.2.2). Catalysed by phosphoglucomutase: HH196_02910; phosphomannomutase / phosphoglucomutase: HH196_08730.

The pathway described above: Galactose metabolism - Marinobacterium sp. LSUCC0821
KEGG pathway marl00052
Class: Metabolism > Carbohydrate metabolism
